Organism: Gallus gallus

Receptors in cell-cell communication lists:
[this ligand]: listed by ConnectomeDB2025; inferred from the human pair; PMID 18227064

Ligand: LRFN3